Tetrahydrofolate interconversion in Sphaerimonospora thailandensis

Class: One-carbon metabolism. Proteins placed by automatic annotation (unreviewed entries).

Member: glycine hydroxymethyltransferase (EC 2.1.2.1). Genes: glyA_1 (Mth01_01360, A0A8J3R3W0), glyA_2 (Mth01_37400, A0A8J3RCS3)
  (6R)-5,10-methylene-5,6,7,8-tetrahydrofolate + glycine + H2O = (6S)-5,6,7,8-tetrahydrofolate + L-serine [RHEA:15481]
Member: methylenetetrahydrofolate reductase (NADH) (EC 1.5.1.54); methylenetetrahydrofolate reductase [NAD(P)H] (EC 1.5.1.20). Genes: Mth01_04150 (A0A8J3VX79)
  (6S)-5-methyl-5,6,7,8-tetrahydrofolate + NAD(+) = (6R)-5,10-methylene-5,6,7,8-tetrahydrofolate + NADH + H(+) [RHEA:19821]
Member: methenyltetrahydrofolate cyclohydrolase (EC 3.5.4.9); methylenetetrahydrofolate dehydrogenase (NADP(+)) (EC 1.5.1.5). Genes: folD (Mth01_26580, A0A8J3R8P4)
  (6R)-5,10-methenyltetrahydrofolate + H2O = (6R)-10-formyltetrahydrofolate + H(+) [RHEA:23700]
  (6R)-5,10-methylene-5,6,7,8-tetrahydrofolate + NADP(+) = (6R)-5,10-methenyltetrahydrofolate + NADPH [RHEA:22812]
